Organism: Capitella teleta. Proteins placed by automatic annotation (unreviewed entries).

Member: aldose 1-epimerase (EC 5.1.3.3). Genes: CapteG223938 (R7TF47), CapteG200866 (R7UW20), CapteG221220 (R7VE07)
  alpha-D-glucose = beta-D-glucose [RHEA:10264]
  alpha-D-galactose = beta-D-galactose [RHEA:28675]
Member: UDP-glucose--hexose-1-phosphate uridylyltransferase (EC 2.7.7.12). Genes: CapteG219341 (R7UD19)
  alpha-D-galactose 1-phosphate + UDP-alpha-D-glucose = alpha-D-glucose 1-phosphate + UDP-alpha-D-galactose [RHEA:13989]
Member: UDP-glucose 4-epimerase (EC 5.1.3.2); UDP-N-acetylglucosamine 4-epimerase (EC 5.1.3.7). Genes: CapteG157488 (R7TPB9), CapteG147092 (R7UD98), CapteG95741 (R7UK66)
  UDP-alpha-D-glucose = UDP-alpha-D-galactose [RHEA:22168]
  UDP-N-acetyl-alpha-D-glucosamine = UDP-N-acetyl-alpha-D-galactosamine [RHEA:20517]
Member: aldose 1-epimerase (EC 5.1.3.3). Genes: CapteG152132 (R7V012)
  alpha-D-galactose = beta-D-galactose [RHEA:28675]

Pathway: galactose metabolism (carbohydrate metabolism) in Capitella teleta.
